One subsystem of EMBL GEMs Chryseobacterium taihuense CGMCC 1 10941, a genome-scale metabolic model of Chryseobacterium taihuense CGMCC 1 10941: 7 reactions and 10 genes.
The model file names no subsystems; reactions are grouped by the subsystem or pathway that their identifiers have in BiGG, VMH, KEGG or MetaCyc, so a group may be only a fragment of its pathway.

1. Alanine racemase, EC 5.1.1.1
   L-Alanine ⇌ D-Alanine  (cytosol)
   Genes: WP_089744653.1

2. L-alanine transaminase, EC 2.6.1.2
   2-Oxoglutarate + L-Alanine ⇌ L-Glutamate + Pyruvate  (cytosol)
   Genes: WP_089742313.1

3. Aspartate transaminase, EC 2.6.1.1
   2-Oxoglutarate + L-Aspartate ⇌ L-Glutamate + Oxaloacetate  (cytosol)
   Genes: WP_089742011.1 or WP_089742313.1 or WP_089744810.1

4. L-asparaginase, EC 3.5.1.38
   L-Asparagine + H2O → L-Aspartate + Ammonium  (periplasm)
   Genes: WP_089742349.1

5. L-asparaginase, EC 3.5.1.38
   L-Asparagine + H2O → L-Aspartate + Ammonium  (cytosol)
   Genes: WP_089742349.1 or WP_089742826.1 or WP_089745316.1

6. Asparagine synthase (glutamine-hydrolysing), EC 6.3.5.4
   L-Aspartate + ATP + L-Glutamine + H2O → AMP + L-Asparagine + L-Glutamate + H+ + Diphosphate  (cytosol)
   Genes: WP_089743634.1 or WP_089745781.1

7. L-aspartase, EC 4.3.1.1
   L-Aspartate → Fumarate + Ammonium  (cytosol)
   Genes: WP_089745656.1

Genes: WP_089744653.1, WP_089742313.1, WP_089742349.1, WP_089742826.1, WP_089745316.1, WP_089743634.1, WP_089745781.1, WP_089745656.1, WP_089742011.1, WP_089744810.1

Subsystem: Alanine and Aspartate Metabolism